Transport, extracellular in Arabia massiliensis Marseille P3078
Subsystem of EMBL GEMs Arabia massiliensis Marseille P3078, a genome-scale metabolic model of Arabia massiliensis Marseille P3078. It holds 23 reactions and 16 genes.
The model file names no subsystems; reactions are grouped by the subsystem or pathway that their identifiers have in BiGG, VMH, KEGG or MetaCyc, so a group may be only a fragment of its pathway.

1. Acetaldehyde reversible transport
   Acetaldehyde [extracellular space] <-> Acetaldehyde [cytosol]
   Genes: none (spontaneous)

2. L alanine reversible transport via proton symport
   L-Alanine [extracellular space] + H+ [extracellular space] <-> L-Alanine [cytosol] + H+ [cytosol]
   Genes: WP_080798883.1

3. Alanine-Sodium symporter
   L-Alanine [extracellular space] + Sodium [extracellular space] -> L-Alanine [cytosol] + Sodium [cytosol]
   Genes: WP_080798883.1 or WP_080800869.1

4. CO2 transporter via diffusion
   CO2 [extracellular space] <-> CO2 [cytosol]
   Genes: none (spontaneous)

5. M-diaminopimelic acid ABC transport
   ATP [cytosol] + H2O [cytosol] + Meso-2,6-Diaminoheptanedioate [extracellular space] -> Meso-2,6-Diaminoheptanedioate [cytosol] + ADP [cytosol] + H+ [cytosol] + Phosphate [cytosol]

6. Formate transport via diffusion
   Formate [extracellular space] <-> Formate [cytosol]
   Genes: WP_080797283.1

7. Glycine reversible transport via proton symport
   Glycine [extracellular space] + H+ [extracellular space] <-> Glycine [cytosol] + H+ [cytosol]
   Genes: WP_080798883.1

8. Guanine reversible transport via proton symport
   Guanine [extracellular space] + H+ [extracellular space] -> Guanine [cytosol] + H+ [cytosol]
   Genes: WP_080802407.1

9. H2O transport via diffusion
   H2O [extracellular space] <-> H2O [cytosol]
   Genes: WP_080801437.1 (can also be spontaneous)

10. H2St
   Hydrogen sulfide [extracellular space] <-> Hydrogen sulfide [cytosol]
   Genes: none (spontaneous)

11. Hypoxanthine reversible transport via proton symport
   H+ [extracellular space] + Hypoxanthine [extracellular space] -> H+ [cytosol] + Hypoxanthine [cytosol]
   Genes: WP_080802407.1

12. Potassium reversible transport  via proton symport
   H+ [extracellular space] + Potassium [extracellular space] -> H+ [cytosol] + Potassium [cytosol]
   Genes: WP_080797567.1

13. Lactose transport via proton symport
   H+ [extracellular space] + Lactose [extracellular space] <-> H+ [cytosol] + Lactose [cytosol]

14. Sodium proton antiporter  HNA is 11
   Sodium [cytosol] + H+ [extracellular space] -> H+ [cytosol] + Sodium [extracellular space]
   Genes: WP_080797069.1 or WP_080797092.1 or WP_080797216.1 or WP_080797567.1 or WP_080800017.1

15. Ammonia reversible transport
   Ammonium [extracellular space] <-> Ammonium [cytosol]
   Genes: WP_080799481.1 (can also be spontaneous)

16. O2 transport  diffusion
   O2 [extracellular space] <-> O2 [cytosol]
   Genes: none (spontaneous)

17. Phosphate reversible transport via symport
   H+ [extracellular space] + Phosphate [extracellular space] <-> H+ [cytosol] + Phosphate [cytosol]
   Genes: WP_080799852.1

18. Pantothenate sodium symporter
   Sodium [extracellular space] + (R)-Pantothenate [extracellular space] <-> Sodium [cytosol] + (R)-Pantothenate [cytosol]
   Genes: WP_080801248.1

19. L proline reversible transport via proton symport
   H+ [extracellular space] + L-Proline [extracellular space] <-> H+ [cytosol] + L-Proline [cytosol]
   Genes: WP_080800612.1 or WP_080801248.1

20. Na+/Proline-L symporter
   Sodium [extracellular space] + L-Proline [extracellular space] -> Sodium [cytosol] + L-Proline [cytosol]
   Genes: WP_080801248.1

21. Putrescine/ornithine antiporter
   Ornithine [cytosol] + Putrescine [extracellular space] <-> Putrescine [cytosol] + Ornithine [extracellular space]
   Genes: WP_080800687.1

22. Thiamine transport in via proton symport
   H+ [extracellular space] + Thiamin [extracellular space] -> H+ [cytosol] + Thiamin [cytosol]

23. Uracil transport via facilated diffusion
   Uracil [extracellular space] <-> Uracil [cytosol]
   Genes: WP_080802664.1